# Biosynthesis of type II polyketide backbone - Kitasatospora aureofaciens
KEGG pathway kau01056
Organism: Kitasatospora aureofaciens (Prokaryotes > Bacteria > Actinomycetota > Kitasatospora)
Genes are placed on KEGG's reference pathway by orthology. The organism may not use every step.
Class: Metabolism > Metabolism of terpenoids and polyketides

[Reactions]
Malonyl-CoA => 3,5,7,9,11,13,15-Heptaoxo-hexadecanoyl-[acp]. 8 Malonyl-CoA + Acyl-carrier protein <=> 3,5,7,9,11,13,15-Heptaoxo-hexadecanoyl-[acp] + 8 CO2 + 8 CoA (R09258, EC 2.3.1.-). Catalysed by minimal PKS ketosynthase (KS/KS alpha): B6264_18490; minimal PKS chain-length factor (CLF/KS beta): B6264_18495; minimal PKS acyl carrier protein: B6264_18500.
3,5,7,9,11,13,15-Heptaoxo-hexadecanoyl-[acp] <=> 7,9,12-Octaketide intermediate 1 (R09259). Catalysed by minimal PKS ketosynthase (KS/KS alpha): B6264_18490; minimal PKS chain-length factor (CLF/KS beta): B6264_18495; minimal PKS acyl carrier protein: B6264_18500.
7,9,12-Octaketide intermediate 1 => 7,9,12-Octaketide intermediate 2. 7,9,12-Octaketide intermediate 1 + NADPH + H+ <=> 7,9,12-Octaketide intermediate 2 + NADP+ (R09262, EC 1.1.1.-). Catalysed by ketoreductase: B6264_18570.
7,9,12-Octaketide intermediate 2 => 7,9,12-Octaketide intermediate 3. 7,9,12-Octaketide intermediate 2 <=> 7,9,12-Octaketide intermediate 3 + 2 H2O (R09265, EC 4.2.1.-). Catalysed by aromatase: B6264_18575.
Malonamoyl-[acyl-carrier protein] + Malonyl-CoA => 18-Carbamoyl-3,5,7,9,11,13,15,17-octaoxooctadecanoyl-[acp]. Malonamoyl-[acyl-carrier protein] + 8 Malonyl-CoA <=> 18-Carbamoyl-3,5,7,9,11,13,15,17-octaoxooctadecanoyl-[acp] + 8 CO2 + 8 CoA (R11516, EC 2.3.1.260). Catalysed by minimal PKS ketosynthase (KS/KS alpha): B6264_18490; minimal PKS chain-length factor (CLF/KS beta): B6264_18495; minimal PKS acyl carrier protein: B6264_18500.
18-Carbamoyl-3,5,7,9,11,13,15,17-octaoxooctadecanoyl-[acp] => C-9 Reduced nonaketamide. 18-Carbamoyl-3,5,7,9,11,13,15,17-octaoxooctadecanoyl-[acp] + NADPH + H+ <=> C-9 Reduced nonaketamide + NADP+ (R06642, EC 1.1.1.-). Catalysed by ketoreductase: B6264_18570.
Malonyl-CoA => 3,5,7,9,11,13,15,17,19-Nonaoxo-eicosanoyl-[acp]. 10 Malonyl-CoA + Acyl-carrier protein <=> 3,5,7,9,11,13,15,17,19-Nonaoxo-eicosanoyl-[acp] + 10 CO2 + 10 CoA (R06643, EC 2.3.1.235, 2.3.1.-). Catalysed by minimal PKS ketosynthase (KS/KS alpha): B6264_18490; minimal PKS chain-length factor (CLF/KS beta): B6264_18495; minimal PKS acyl carrier protein: B6264_18500.
7,9,12-Decaketide intermediate 1 => 7,9,12-Decaketide intermediate 2. 7,9,12-Decaketide intermediate 1 + NADPH + H+ <=> 7,9,12-Decaketide intermediate 2 + NADP+ (R09263, EC 1.1.1.-). Catalysed by ketoreductase: B6264_18570.
Acetyl-CoA + Malonyl-CoA => 3,5,7,9,11,13,15-Heptaoxo-hexadecanoyl-[acp]. Acetyl-CoA + 7 Malonyl-CoA + Acyl-carrier protein <=> 3,5,7,9,11,13,15-Heptaoxo-hexadecanoyl-[acp] + 7 CO2 + 7 CoA (R06635, EC 2.3.1.-). Catalysed by minimal PKS ketosynthase (KS/KS alpha): B6264_18490; minimal PKS chain-length factor (CLF/KS beta): B6264_18495; minimal PKS acyl carrier protein: B6264_18500.
Butanoyl-CoA + Malonyl-CoA => 3,5,7,9,11,13,15-Heptaoxo-octadecanoyl-[acp]. Butanoyl-CoA + 7 Malonyl-CoA + Acyl-carrier protein <=> 3,5,7,9,11,13,15-Heptaoxo-octadecanoyl-[acp] + 7 CO2 + 7 CoA (R06637, EC 2.3.1.-). Catalysed by minimal PKS ketosynthase (KS/KS alpha): B6264_18490; minimal PKS chain-length factor (CLF/KS beta): B6264_18495; minimal PKS acyl carrier protein: B6264_18500.
Malonyl-CoA + Propanoyl-CoA => 3,5,7,9,11,13,15,17,19-Nonaoxo-henicosanoyl-[acp]. Propanoyl-CoA + 9 Malonyl-CoA + Acyl-carrier protein <=> 3,5,7,9,11,13,15,17,19-Nonaoxo-henicosanoyl-[acp] + 9 CO2 + 9 CoA (R06644, EC 2.3.1.-). Catalysed by minimal PKS ketosynthase (KS/KS alpha): B6264_18490; minimal PKS chain-length factor (CLF/KS beta): B6264_18495; minimal PKS acyl carrier protein: B6264_18500.
Links 7,9,12-Decaketide intermediate 4 and 7,9,12-Decaketide intermediate 5. 7,9,12-Decaketide intermediate 4 + NADPH + H+ <=> 7,9,12-Decaketide intermediate 5 + NADP+ (R09264, EC 1.1.1.-). Catalysed by ketoreductase: B6264_18570.
Butanoyl-CoA + Malonyl-CoA => 3,5,7,9,11,13,15,17,19-Nonaoxo-docosanoyl-[acp]. Butanoyl-CoA + 9 Malonyl-CoA + Acyl-carrier protein <=> 3,5,7,9,11,13,15,17,19-Nonaoxo-docosanoyl-[acp] + 9 CO2 + 9 CoA (R06645, EC 2.3.1.-). Catalysed by minimal PKS ketosynthase (KS/KS alpha): B6264_18490; minimal PKS chain-length factor (CLF/KS beta): B6264_18495; minimal PKS acyl carrier protein: B6264_18500.

[Modules complete in this genome]
Type II polyketide backbone biosynthesis, acyl-CoA + malonyl-CoA => polyketide (M00778)
